Penicillin and cephalosporin biosynthesis - Streptomyces yangpuensis
KEGG pathway syan00311
Organism: Streptomyces yangpuensis (Prokaryotes > Bacteria > Actinomycetota > Streptomyces)
Projected from a reference pathway through KEGG orthologs, so not all of it need apply to this organism.
Class: Metabolism > Biosynthesis of other secondary metabolites

[Reactions]
  Isopenicillin N <=> Penicillin N (R04147, EC 5.1.1.17). Catalysed by isopenicillin-N epimerase: NRK68_29015.
  Penicillin => 6-Aminopenicillanate. Penicillin + H2O <=> Carboxylate + 6-Aminopenicillanate (R02170, EC 3.5.1.11). Catalysed by penicillin G amidase: NRK68_14080, NRK68_24115.
  Penicillin => Penicilloic acid. Penicillin + H2O <=> Penicilloic acid (R06363, EC 3.5.2.6). Catalysed by beta-lactamase class A: bla (NRK68_31040).
